# Carbohydrate metabolism > starch metabolism > degradation

Organism: Durio zibethinus
Source: MapMan bin assignment (PLAZA 5.0)

Carbohydrate metabolism > starch metabolism > degradation > phosphorylation (8):
- Duzib041G0192
- Duzib093G0152
- Duzib093G2031
- Duzib116G0199
- Duzib151G0601
- Duzib212G0549
- Duzib251G0131
- Duzib268G0758

Carbohydrate metabolism > starch metabolism > degradation > dephosphorylation (5):
Duzib114G0221, Duzib114G0533, Duzib114G0893, Duzib128G0880, Duzib187G0863

Carbohydrate metabolism > starch metabolism > degradation > hydrolysis and phosphorolysis (24):
Duzib052G0769, Duzib084G0640, Duzib093G0557, Duzib093G1969, Duzib093G1978, Duzib093G2100, Duzib093G2120, Duzib106G0886, Duzib106G1423, Duzib114G0641, Duzib147G0420, Duzib147G0722, Duzib147G1261, Duzib151G0511, Duzib151G0851, Duzib205G0917, Duzib212G0590, Duzib213G0365, Duzib248G1546, Duzib251G0211, Duzib251G0295, Duzib264G0328, Duzib268G0604, Duzib268G1379

Carbohydrate metabolism > starch metabolism > degradation > sugar translocation (2):
- Duzib177G1190
- Duzib138G0755

Carbohydrate metabolism > starch metabolism > degradation > maltose metabolism (3):
- Duzib128G1115
- Duzib150G0874
- Duzib192G0388

Identifier: 3.2.3
Parent bin: Carbohydrate metabolism > starch metabolism
Child terms with annotated genes: Carbohydrate metabolism > starch metabolism > degradation > phosphorylation (8); Carbohydrate metabolism > starch metabolism > degradation > dephosphorylation (5); Carbohydrate metabolism > starch metabolism > degradation > hydrolysis and phosphorolysis (24); Carbohydrate metabolism > starch metabolism > degradation > sugar translocation (2); Carbohydrate metabolism > starch metabolism > degradation > maltose metabolism (3)
